# DNA replication - Marmota marmota marmota (Alpine marmot)
KEGG pathway mmma03030
Organism: Marmota marmota marmota (Alpine marmot) (Eukaryotes > Animals > Mammals > Rodents)
Projected from a reference pathway through KEGG orthologs, so not all of it need apply to this organism.
Class: Genetic Information Processing > Replication and repair

A complex network of interacting proteins and enzymes is required for DNA replication. Generally, DNA replication follows a multistep enzymatic pathway. At the DNA replication fork, a DNA helicase (DnaB or MCM complex) precedes the DNA synthetic machinery and unwinds the duplex parental DNA in cooperation with the SSB or RPA. On the leading strand, replication occurs continuously in a 5 to 3 direction, whereas on the lagging strand, DNA replication occurs discontinuously by synthesis and joining of short Okazaki fragments. In prokaryotes, the leading strand replication apparatus consists of a DNA polymerase (pol III core), a sliding clamp (beta), and a clamp loader (gamma delta complex). The DNA primase (DnaG) is needed to form RNA primers. Normally, during replication of the lagging-strand DNA template, an RNA primer is removed either by an RNase H or by the 5 to 3 exonuclease activity of DNA pol I, and the DNA ligase joins the Okazaki fragments. In eukaryotes, three DNA polymerases (alpha, delta, and epsilon) have been identified. DNA primase forms a permanent complex with DNA polymerase alpha. PCNA and RFC function as a clamp and a clamp loader. FEN 1 and RNase H1 remove the RNA from the Okazaki fragments and DNA ligase I joins the DNA.

Genes:
  Mcm5 (107139906): DNA replication licensing factor MCM5 [K02209; EC 5.6.2.3]
  Mcm7 (107147106): DNA replication licensing factor MCM7 isoform X1 [K02210; EC 5.6.2.3]
  Mcm4 (107142377): DNA replication licensing factor MCM4 [K02212; EC 5.6.2.3]
  Pola1 (107144281): DNA polymerase alpha catalytic subunit isoform X1 [K02320; EC 2.7.7.7]
  Pola2 (107136012): DNA polymerase alpha subunit B [K02321]
  Pole (107159040): DNA polymerase epsilon catalytic subunit A isoform X1 [K02324; EC 2.7.7.7]
  Pole2 (107143524): DNA polymerase epsilon subunit 2 [K02325; EC 2.7.7.7]
  Pole3 (107147677): DNA polymerase epsilon subunit 3 [K02326; EC 2.7.7.7]
  Pold1 (107151216): DNA polymerase delta catalytic subunit [K02327; EC 2.7.7.7]
  Pold2 (107146216): DNA polymerase delta subunit 2 [K02328]
  Mcm2 (107160071): DNA replication licensing factor MCM2 [K02540; EC 5.6.2.3]
  Mcm3 (107143989): DNA replication licensing factor MCM3 isoform X1 [K02541; EC 5.6.2.3]
  Mcm6 (107136818): DNA replication licensing factor MCM6 [K02542; EC 5.6.2.3]
  Prim1 (107140154): DNA primase small subunit isoform X1 [K02684; EC 2.7.7.102]
  Prim2 (107144022): DNA primase large subunit [K02685]
  Ssbp1 (107148998): single-strand DNA-binding protein [K03111]
  Rnaseh1 (107137069): ribonuclease H1 [K03469; EC 3.1.26.4]
  Pold3 (107135517): DNA polymerase delta subunit 3 [K03504]
  Pold4 (107156998): DNA polymerase delta subunit 4 [K03505]
  Pole4 (107154240): DNA polymerase epsilon subunit 4 [K03506; EC 2.7.7.7]
  Fen1 (107135904): flap endonuclease 1 [K04799; EC 3.1.-.-]
  Pcna (107139815): proliferating cell nuclear antigen [K04802]
  Rpa1 (107155201): replication factor A1 [K07466]
  Rpa2 (107142063): replication factor A2 [K10739]
  Rpa3 (107144469): replication factor A3 [K10740]
  107146291: replication factor A3 [K10740]
  Dna2 (107154840): DNA replication ATP-dependent helicase/nuclease DNA2 [K10742; EC 5.6.2.3, 3.1.-.-]
  Rnaseh2a (125610340): ribonuclease H2 subunit A isoform X1 [K10743; EC 3.1.26.4]
  Rnaseh2b (107141016): ribonuclease H2 subunit B [K10744]
  Rnaseh2c (107156943): ribonuclease H2 subunit C [K10745]
  Lig1 (107151300): DNA ligase 1 isoform X1 [K10747; EC 6.5.1.1, 6.5.1.6, 6.5.1.7]
  Rfc1 (107139187): replication factor C subunit 1 [K10754]
  Rfc2 (107147029): replication factor C subunit 2/4 [K10755]
  Rfc4 (107154357): replication factor C subunit 2/4 [K10755]
  Rfc3 (107140982): replication factor C subunit 3/5 [K10756]
  Rfc5 (107156450): replication factor C subunit 3/5 [K10756]
